Chorismate biosynthesis in Halopelagius inordinatus

Class: Metabolic intermediate biosynthesis. Proteins placed by automatic annotation (unreviewed entries).

Sub-pathway: chorismate from D-erythrose 4-phosphate and phosphoenolpyruvate
Step 3 of 7: 3-dehydroquinate dehydratase (EC 4.2.1.10). Genes: aroD (SAMN04488063_0860, A0A1I2MQS8)
  3-dehydroquinate = 3-dehydroshikimate + H2O [RHEA:21096]
Step 4 of 7: shikimate dehydrogenase (NADP(+)) (EC 1.1.1.25). Genes: aroE (SAMN04488063_0779, A0A1I2MKF0)
  shikimate + NADP(+) = 3-dehydroshikimate + NADPH + H(+) [RHEA:17737]
Step 5 of 7: shikimate kinase (EC 2.7.1.71). Genes: aroK (SAMN04488063_1468, A0A1I2P679)
  shikimate + ATP = 3-phosphoshikimate + ADP + H(+) [RHEA:13121]
Step 6 of 7: 3-phosphoshikimate 1-carboxyvinyltransferase (EC 2.5.1.19). Genes: aroA (SAMN04488063_1439, A0A1I2P5E8)
  3-phosphoshikimate + phosphoenolpyruvate = 5-O-(1-carboxyvinyl)-3-phosphoshikimate + phosphate [RHEA:21256]
Step 7 of 7: chorismate synthase (EC 4.2.3.5). Genes: aroC (SAMN04488063_1437, A0A1I2P367)
  5-O-(1-carboxyvinyl)-3-phosphoshikimate = chorismate + phosphate [RHEA:21020]
